Solute transport > carrier-mediated transport > CDF superfamily > CaCA family > cation antiporter (CAX)
Sorghum bicolor, MapMan bin assignment (PLAZA 5.0)

Identifier: 24.2.9.1.1
Parent bin: Solute transport > carrier-mediated transport > CDF superfamily > CaCA family

Genes assigned to this bin (6):
- Sobic.003G184800
- LOC8059087 (vacuolar cation/proton exchanger 1c)
- LOC8077092 (vacuolar cation/proton exchanger 2)
- LOC8079604 (vacuolar cation/proton exchanger 3)
- LOC8065335 (vacuolar cation/proton exchanger 1b)
- LOC8062820 (putative vacuolar cation/proton exchanger 4)
